RNA biosynthesis > RNA polymerase II-dependent transcription > transcription co-activation > SAGA complex > SPT recruitment module
Zostera marina, MapMan bin assignment (PLAZA 5.0)

Identifier: 15.3.4.3.3
Parent bin: RNA biosynthesis > RNA polymerase II-dependent transcription > transcription co-activation > SAGA complex
Child terms with annotated genes: RNA biosynthesis > RNA polymerase II-dependent transcription > transcription co-activation > SAGA complex > SPT recruitment module > assembly platform component TRA1 (1); RNA biosynthesis > RNA polymerase II-dependent transcription > transcription co-activation > SAGA complex > SPT recruitment module > component ADA1 (2); RNA biosynthesis > RNA polymerase II-dependent transcription > transcription co-activation > SAGA complex > SPT recruitment module > component SPT20/ADA5 (1); RNA biosynthesis > RNA polymerase II-dependent transcription > transcription co-activation > SAGA complex > SPT recruitment module > component HAF/TAF1 (1); RNA biosynthesis > RNA polymerase II-dependent transcription > transcription co-activation > SAGA complex > SPT recruitment module > component SPT3/TAF13 (1)

RNA biosynthesis > RNA polymerase II-dependent transcription > transcription co-activation > SAGA complex > SPT recruitment module > assembly platform component TRA1 (1):
- Zosma01g10930

RNA biosynthesis > RNA polymerase II-dependent transcription > transcription co-activation > SAGA complex > SPT recruitment module > component ADA1 (2):
- Zosma03g00500
- Zosma05g22600

RNA biosynthesis > RNA polymerase II-dependent transcription > transcription co-activation > SAGA complex > SPT recruitment module > component SPT20/ADA5 (1):
- Zosma01g30780

RNA biosynthesis > RNA polymerase II-dependent transcription > transcription co-activation > SAGA complex > SPT recruitment module > component HAF/TAF1 (1):
Zosma03g31420

RNA biosynthesis > RNA polymerase II-dependent transcription > transcription co-activation > SAGA complex > SPT recruitment module > component SPT3/TAF13 (1):
- Zosma03g19980
